MapMan bin: Photosynthesis > photophosphorylation > photosystem I > assembly and maintenance > assembly factor (PYG7)
Species: Oryza sativa Kitaake
Database: MapMan bin assignment (PLAZA 5.0)
Identifier: 1.1.4.3.5
Parent bin: Photosynthesis > photophosphorylation > photosystem I > assembly and maintenance

Genes assigned to this bin (3):
- OsKitaake10g122000
- OsKitaake08g123800
- OsKitaake10g121800
